Organism: Lotus japonicus
Source: MapMan bin assignment (PLAZA 5.0)

Genes assigned to this bin (5):
Lj1g0003287 Lj1g0015313 Lj1g0016514 Lj1g0019647 Lj3g0006104

MapMan bin: Multi-process regulation > calcium-dependent signalling > SnRK2-interacting calcium sensor activities > SRC1-clade calcium sensor
Identifier: 27.7.3.3
Parent bin: Multi-process regulation > calcium-dependent signalling > SnRK2-interacting calcium sensor activities
